Upstream protein: Nox1
Organism: Mus musculus (translated from human by orthology)
Modification: phosphorylation
Evidence: text mining, prediction, high-throughput screens or automatic expansion of pathway diagrams; not curated as such by hand; the effect may be indirect
Protein name: NADPH oxidase 1

Proteins and sites reported downstream:
Gsk3b: Ser9 [REACH; PMID 22511750]
Nos3: Ser1176 [REACH; PMID 28620941]
Smad3: Thr179 [REACH; PMID 26497676]; Ser208 [REACH; PMID 26497676]